Organism: Chytriomyces confervae. Proteins placed by automatic annotation (unreviewed entries).

Sub-pathway: AMP from IMP
Step 1 of 2: adenylosuccinate synthase (EC 6.3.4.4). Genes: ADE12 (CcCBS67573_g07625, A0A507EUL2)
  IMP + L-aspartate + GTP = N(6)-(1,2-dicarboxyethyl)-AMP + GDP + phosphate + 2 H(+) [RHEA:15753]
Step 2 of 2: adenylosuccinate lyase (EC 4.3.2.2). Genes: ADE13 (CcCBS67573_g03217, A0A507FGN1)
  N(6)-(1,2-dicarboxyethyl)-AMP = fumarate + AMP [RHEA:16853]
  (2S)-2-[5-amino-1-(5-phospho-beta-D-ribosyl)imidazole-4-carboxamido]succinate = 5-amino-1-(5-phospho-beta-D-ribosyl)imidazole-4-carboxamide + fumarate [RHEA:23920]

Pathway: AMP biosynthesis via de novo pathway (purine metabolism) in Chytriomyces confervae.
